A KEGG organism pathway
Organism: Rhodopirellula sp. P2 (Prokaryotes > Bacteria > Planctomycetota > Rhodopirellula)
Projected from a reference pathway through KEGG orthologs, so not all of it need apply to this organism.
Only part of this genome's gene assignments is listed here.

[Genes]
  PSR62_20165: NADP-dependent isocitrate dehydrogenase [K00031; EC 1.1.1.42]
  PSR62_06645: long-chain fatty acid--CoA ligase [K01897; EC 6.2.1.3]
  PSR62_15425: catalase [K03781; EC 1.11.1.6]
  PSR62_10170: superoxide dismutase [K04564; EC 1.15.1.1]

This pathway is Peroxisome - Rhodopirellula sp. P2.
KEGG pathway rhoi04146
Class: Cellular Processes > Transport and catabolism
